Organism: Durio zibethinus
Source: MapMan bin assignment (PLAZA 5.0)

Genes assigned to this bin (2):
- Duzib093G0607
- Duzib212G0492

MapMan bin: Coenzyme metabolism > FMN/FAD biosynthesis > lumazine synthase (RibE)
Identifier: 7.10.7
Parent bin: Coenzyme metabolism > FMN/FAD biosynthesis
